Tetrahydrofolylpolyglutamate biosynthesis in Nicotiana sylvestris

Class: Cofactor biosynthesis. Proteins placed by automatic annotation (unreviewed entries).

Member: tetrahydrofolate synthase (EC 6.3.2.17). Genes: LOC104224478 (A0A1U7W325)
  (6S)-5,6,7,8-tetrahydrofolyl-(gamma-L-Glu)(n) + L-glutamate + ATP = (6S)-5,6,7,8-tetrahydrofolyl-(gamma-L-Glu)(n+1) + ADP + phosphate + H(+) [RHEA:10580]
